# Ciclev10027306m.g targets

Organism: Citrus clementina
Source: PlantRegMap
Method: promoter scan with the factor's binding motif, no further support

Genes with the motif in their promoter (1581):
Ciclev10005640m.g, Ciclev10001967m.g, Ciclev10025986m.g, Ciclev10018002m.g, Ciclev10026026m.g, Ciclev10024563m.g, Ciclev10004059m.g, Ciclev10017125m.g, Ciclev10024976m.g, Ciclev10003513m.g, Ciclev10022306m.g, Ciclev10003693m.g, Ciclev10020214m.g, Ciclev10010006m.g, Ciclev10002835m.g, Ciclev10004971m.g, Ciclev10026997m.g, Ciclev10030471m.g, Ciclev10025598m.g, Ciclev10014823m.g, Ciclev10008480m.g, Ciclev10032915m.g, Ciclev10012588m.g, Ciclev10002029m.g, Ciclev10027338m.g,
Ciclev10028909m.g, Ciclev10013314m.g, Ciclev10010139m.g, Ciclev10024505m.g, Ciclev10017670m.g, Ciclev10030107m.g, Ciclev10033919m.g, Ciclev10023846m.g, Ciclev10020805m.g, Ciclev10027872m.g, Ciclev10006985m.g, Ciclev10033653m.g, Ciclev10016173m.g, Ciclev10013473m.g, Ciclev10020384m.g, Ciclev10010796m.g, Ciclev10023734m.g, Ciclev10016041m.g, Ciclev10030261m.g, Ciclev10031602m.g, Ciclev10013408m.g, Ciclev10003687m.g, Ciclev10030038m.g, Ciclev10005058m.g, Ciclev10002684m.g,
Ciclev10018304m.g, Ciclev10008639m.g, Ciclev10005241m.g, Ciclev10010386m.g, Ciclev10015769m.g, Ciclev10012232m.g, Ciclev10001070m.g, Ciclev10018686m.g, Ciclev10018707m.g, Ciclev10023467m.g, Ciclev10023227m.g, Ciclev10016709m.g, Ciclev10006805m.g, Ciclev10024982m.g, Ciclev10006460m.g, Ciclev10011927m.g, Ciclev10004158m.g, Ciclev10018145m.g, Ciclev10018021m.g, Ciclev10008126m.g, Ciclev10025938m.g, Ciclev10010647m.g, Ciclev10026719m.g, Ciclev10016942m.g, Ciclev10019753m.g,
Ciclev10033508m.g, Ciclev10006376m.g, Ciclev10033928m.g, Ciclev10001721m.g, Ciclev10005529m.g, Ciclev10019913m.g, Ciclev10010745m.g, Ciclev10018241m.g, Ciclev10012924m.g, Ciclev10024019m.g, Ciclev10015219m.g, Ciclev10031975m.g, Ciclev10024241m.g, Ciclev10030230m.g, Ciclev10033818m.g, Ciclev10017368m.g, Ciclev10013231m.g, Ciclev10007505m.g, Ciclev10007700m.g, Ciclev10008958m.g, Ciclev10007052m.g, Ciclev10014350m.g, Ciclev10025804m.g, Ciclev10020366m.g, Ciclev10014018m.g,
Ciclev10009699m.g, Ciclev10012505m.g, Ciclev10000268m.g, Ciclev10031733m.g, Ciclev10032788m.g, Ciclev10010680m.g, Ciclev10007276m.g, Ciclev10026414m.g, Ciclev10010067m.g, Ciclev10017985m.g, Ciclev10002739m.g, Ciclev10029815m.g, Ciclev10007255m.g, Ciclev10033726m.g, Ciclev10029734m.g, Ciclev10014357m.g, Ciclev10025993m.g, Ciclev10003982m.g, Ciclev10021853m.g, Ciclev10002727m.g, Ciclev10005316m.g, Ciclev10017608m.g, Ciclev10029745m.g, Ciclev10000089m.g, Ciclev10024119m.g,
Ciclev10006922m.g, Ciclev10030060m.g, Ciclev10007625m.g, Ciclev10033306m.g, Ciclev10012771m.g, Ciclev10010400m.g, Ciclev10033680m.g, Ciclev10016536m.g, Ciclev10014151m.g, Ciclev10023093m.g, Ciclev10016954m.g, Ciclev10009526m.g, Ciclev10000339m.g, Ciclev10032369m.g, Ciclev10011299m.g, Ciclev10021696m.g, Ciclev10019132m.g, Ciclev10028051m.g, Ciclev10003296m.g, Ciclev10027955m.g, Ciclev10004520m.g, Ciclev10015826m.g, Ciclev10018877m.g, Ciclev10027594m.g, Ciclev10003639m.g,
Ciclev10001115m.g, Ciclev10004525m.g, Ciclev10007089m.g, Ciclev10005347m.g, Ciclev10030343m.g, Ciclev10007188m.g, Ciclev10022449m.g, Ciclev10013081m.g, Ciclev10005202m.g, Ciclev10024792m.g, Ciclev10030655m.g, Ciclev10000454m.g, Ciclev10011373m.g, Ciclev10013556m.g, Ciclev10002186m.g, Ciclev10032938m.g, Ciclev10003608m.g, Ciclev10032471m.g, Ciclev10022079m.g, Ciclev10014623m.g, Ciclev10001254m.g, Ciclev10032371m.g, Ciclev10018269m.g, Ciclev10028849m.g, Ciclev10004202m.g,
Ciclev10030336m.g, Ciclev10000218m.g, Ciclev10027665m.g, Ciclev10011539m.g, Ciclev10002862m.g, Ciclev10013407m.g, Ciclev10014697m.g, Ciclev10019166m.g, Ciclev10018793m.g, Ciclev10010201m.g, Ciclev10016109m.g, Ciclev10014520m.g, Ciclev10024876m.g, Ciclev10023124m.g, Ciclev10010629m.g, Ciclev10010897m.g, Ciclev10024466m.g, Ciclev10024860m.g, Ciclev10023582m.g, Ciclev10010578m.g, Ciclev10015596m.g, Ciclev10008365m.g, Ciclev10013551m.g, Ciclev10020580m.g, Ciclev10011283m.g,
Ciclev10004433m.g, Ciclev10031268m.g, Ciclev10033150m.g, Ciclev10027412m.g, Ciclev10000487m.g, Ciclev10022280m.g, Ciclev10033520m.g, Ciclev10021441m.g, Ciclev10027038m.g, Ciclev10017464m.g, Ciclev10027560m.g, Ciclev10025894m.g, Ciclev10013830m.g, Ciclev10001802m.g, Ciclev10027019m.g, Ciclev10026744m.g, Ciclev10003490m.g, Ciclev10015078m.g, Ciclev10006555m.g, Ciclev10024310m.g, Ciclev10027025m.g, Ciclev10003103m.g, Ciclev10020958m.g, Ciclev10022481m.g, Ciclev10030548m.g,
Ciclev10033776m.g, Ciclev10024229m.g, Ciclev10025594m.g, Ciclev10010439m.g, Ciclev10000585m.g, Ciclev10017632m.g, Ciclev10013323m.g, Ciclev10009917m.g, Ciclev10033750m.g, Ciclev10007236m.g, Ciclev10009763m.g, Ciclev10012610m.g, Ciclev10002531m.g, Ciclev10025076m.g, Ciclev10027479m.g, Ciclev10027520m.g, Ciclev10028452m.g, Ciclev10000875m.g, Ciclev10024396m.g, Ciclev10017509m.g, Ciclev10031884m.g, Ciclev10026011m.g, Ciclev10029897m.g, Ciclev10023988m.g, Ciclev10004434m.g,
Ciclev10018031m.g, Ciclev10014944m.g, Ciclev10026881m.g, Ciclev10029706m.g, Ciclev10012140m.g, Ciclev10007397m.g, Ciclev10031090m.g, Ciclev10027712m.g, Ciclev10029743m.g, Ciclev10013851m.g, Ciclev10025682m.g, Ciclev10023404m.g, Ciclev10012148m.g, Ciclev10005303m.g, Ciclev10027510m.g, Ciclev10002276m.g, Ciclev10005422m.g, Ciclev10033626m.g, Ciclev10033608m.g, Ciclev10013533m.g, Ciclev10027400m.g, Ciclev10003603m.g, Ciclev10030037m.g, Ciclev10030299m.g, Ciclev10019636m.g,
Ciclev10025304m.g, Ciclev10028887m.g, Ciclev10032190m.g, Ciclev10025863m.g, Ciclev10014120m.g, Ciclev10009738m.g, Ciclev10011634m.g, Ciclev10021569m.g, Ciclev10025754m.g, Ciclev10024395m.g, Ciclev10004462m.g, Ciclev10015502m.g, Ciclev10024911m.g, Ciclev10010734m.g, Ciclev10016436m.g, Ciclev10017185m.g, Ciclev10012479m.g, Ciclev10024245m.g, Ciclev10023217m.g, Ciclev10031790m.g, Ciclev10003248m.g, Ciclev10027988m.g, Ciclev10029989m.g, Ciclev10027523m.g, Ciclev10014068m.g,
Ciclev10000302m.g, Ciclev10013740m.g, Ciclev10004134m.g, Ciclev10028715m.g, Ciclev10013566m.g, Ciclev10026733m.g, Ciclev10010032m.g, Ciclev10027176m.g, Ciclev10026207m.g, Ciclev10014061m.g, Ciclev10003543m.g, Ciclev10008274m.g, Ciclev10021695m.g, Ciclev10023255m.g, Ciclev10006450m.g, Ciclev10013372m.g, Ciclev10001677m.g, Ciclev10012835m.g, Ciclev10004776m.g, Ciclev10003016m.g, Ciclev10016875m.g, Ciclev10004753m.g, Ciclev10033532m.g, Ciclev10033310m.g, Ciclev10012059m.g,
Ciclev10023995m.g, Ciclev10013406m.g, Ciclev10024320m.g, Ciclev10014726m.g, Ciclev10027727m.g, Ciclev10008771m.g, Ciclev10018516m.g, Ciclev10009624m.g, Ciclev10003355m.g, Ciclev10033859m.g, Ciclev10006625m.g, Ciclev10025965m.g, Ciclev10011247m.g, Ciclev10033584m.g, Ciclev10003001m.g, Ciclev10013528m.g, Ciclev10008994m.g, Ciclev10012725m.g, Ciclev10002721m.g, Ciclev10023181m.g, Ciclev10025157m.g, Ciclev10013635m.g, Ciclev10023703m.g, Ciclev10016724m.g, Ciclev10025792m.g,
Ciclev10023904m.g, Ciclev10022743m.g, Ciclev10003912m.g, Ciclev10002036m.g, Ciclev10014287m.g, Ciclev10000133m.g, Ciclev10004633m.g, Ciclev10029699m.g, Ciclev10004282m.g, Ciclev10023966m.g, Ciclev10011104m.g, Ciclev10023173m.g, Ciclev10003642m.g, Ciclev10027287m.g, Ciclev10012656m.g, Ciclev10031145m.g, Ciclev10014684m.g, Ciclev10029503m.g, Ciclev10024839m.g, Ciclev10016852m.g, Ciclev10006324m.g, Ciclev10011435m.g, Ciclev10013733m.g, Ciclev10023688m.g, Ciclev10013726m.g,
Ciclev10024464m.g, Ciclev10014888m.g, Ciclev10004398m.g, Ciclev10012199m.g, Ciclev10018016m.g, Ciclev10025555m.g, Ciclev10031299m.g, Ciclev10009170m.g, Ciclev10026260m.g, Ciclev10021021m.g, Ciclev10019355m.g, Ciclev10021930m.g, Ciclev10023452m.g, Ciclev10011148m.g, Ciclev10030887m.g, Ciclev10003735m.g, Ciclev10002106m.g, Ciclev10003516m.g, Ciclev10011066m.g, Ciclev10025703m.g, Ciclev10020160m.g, Ciclev10031102m.g, Ciclev10027171m.g, Ciclev10000544m.g, Ciclev10018574m.g,
Ciclev10017890m.g, Ciclev10033207m.g, Ciclev10020744m.g, Ciclev10016512m.g, Ciclev10003995m.g, Ciclev10026112m.g, Ciclev10018880m.g, Ciclev10003471m.g, Ciclev10027264m.g, Ciclev10001077m.g, Ciclev10024070m.g, Ciclev10026604m.g, Ciclev10016366m.g, Ciclev10008105m.g, Ciclev10000533m.g, Ciclev10022186m.g, Ciclev10028116m.g, Ciclev10019922m.g, Ciclev10030138m.g, Ciclev10000250m.g, Ciclev10000445m.g, Ciclev10000550m.g, Ciclev10018203m.g, Ciclev10007654m.g, Ciclev10000709m.g,
Ciclev10015338m.g, Ciclev10009996m.g, Ciclev10003456m.g, Ciclev10028901m.g, Ciclev10001305m.g, Ciclev10031452m.g, Ciclev10023726m.g, Ciclev10010376m.g, Ciclev10033100m.g, Ciclev10027770m.g, Ciclev10013731m.g, Ciclev10021606m.g, Ciclev10033393m.g, Ciclev10029254m.g, Ciclev10030057m.g, Ciclev10030083m.g, Ciclev10008444m.g, Ciclev10009783m.g, Ciclev10030465m.g, Ciclev10004064m.g, Ciclev10010229m.g, Ciclev10030403m.g, Ciclev10032636m.g, Ciclev10001818m.g, Ciclev10024542m.g,
Ciclev10003714m.g, Ciclev10027178m.g, Ciclev10018215m.g, Ciclev10005468m.g, Ciclev10030591m.g, Ciclev10013779m.g, Ciclev10006841m.g, Ciclev10003415m.g, Ciclev10017033m.g, Ciclev10017604m.g, Ciclev10023683m.g, Ciclev10020296m.g, Ciclev10011987m.g, Ciclev10017740m.g, Ciclev10031032m.g, Ciclev10015263m.g, Ciclev10000240m.g, Ciclev10018248m.g, Ciclev10033804m.g, Ciclev10015612m.g, Ciclev10011256m.g, Ciclev10026574m.g, Ciclev10008690m.g, Ciclev10027146m.g, Ciclev10026844m.g,
Ciclev10030086m.g, Ciclev10024033m.g, Ciclev10007356m.g, Ciclev10012466m.g, Ciclev10026858m.g, Ciclev10000060m.g, Ciclev10009464m.g, Ciclev10027660m.g, Ciclev10017480m.g, Ciclev10001378m.g, Ciclev10023210m.g, Ciclev10017437m.g, Ciclev10004103m.g, Ciclev10019473m.g, Ciclev10008432m.g, Ciclev10033478m.g, Ciclev10003303m.g, Ciclev10017351m.g, Ciclev10030114m.g, Ciclev10017539m.g, Ciclev10028443m.g, Ciclev10018251m.g, Ciclev10019081m.g, Ciclev10009264m.g, Ciclev10015580m.g,
Ciclev10028269m.g, Ciclev10011988m.g, Ciclev10004499m.g, Ciclev10004178m.g, Ciclev10003474m.g, Ciclev10026172m.g, Ciclev10003896m.g, Ciclev10013264m.g, Ciclev10017175m.g, Ciclev10030347m.g, Ciclev10008228m.g, Ciclev10032426m.g, Ciclev10011201m.g, Ciclev10012060m.g, Ciclev10002430m.g, Ciclev10027800m.g, Ciclev10003921m.g, Ciclev10010987m.g, Ciclev10023911m.g, Ciclev10021009m.g, Ciclev10020250m.g, Ciclev10006433m.g, Ciclev10032615m.g, Ciclev10032978m.g, Ciclev10011643m.g,
Ciclev10031900m.g, Ciclev10022662m.g, Ciclev10010644m.g, Ciclev10007507m.g, Ciclev10030126m.g, Ciclev10007518m.g, Ciclev10004031m.g, Ciclev10017661m.g, Ciclev10009792m.g, Ciclev10004088m.g, Ciclev10019420m.g, Ciclev10028426m.g, Ciclev10000724m.g, Ciclev10033833m.g, Ciclev10010480m.g, Ciclev10003365m.g, Ciclev10013444m.g, Ciclev10008337m.g, Ciclev10005740m.g, Ciclev10024041m.g, Ciclev10024307m.g, Ciclev10018291m.g, Ciclev10003785m.g, Ciclev10028945m.g, Ciclev10018498m.g,
Ciclev10033190m.g, Ciclev10024548m.g, Ciclev10019975m.g, Ciclev10010604m.g, Ciclev10020548m.g, Ciclev10028675m.g, Ciclev10024544m.g, Ciclev10032559m.g, Ciclev10009140m.g, Ciclev10012072m.g, Ciclev10024072m.g, Ciclev10032493m.g, Ciclev10033212m.g, Ciclev10009147m.g, Ciclev10002747m.g, Ciclev10023927m.g, Ciclev10024191m.g, Ciclev10003815m.g, Ciclev10031865m.g, Ciclev10027515m.g, Ciclev10000208m.g, Ciclev10025631m.g, Ciclev10023486m.g, Ciclev10027973m.g, Ciclev10002288m.g,
Ciclev10033351m.g, Ciclev10005891m.g, Ciclev10019437m.g, Ciclev10010292m.g, Ciclev10020223m.g, Ciclev10013461m.g, Ciclev10027369m.g, Ciclev10008184m.g, Ciclev10011386m.g, Ciclev10029782m.g, Ciclev10009752m.g, Ciclev10017733m.g, Ciclev10030278m.g, Ciclev10027570m.g, Ciclev10022774m.g, Ciclev10011790m.g, Ciclev10030095m.g, Ciclev10019370m.g, Ciclev10028273m.g, Ciclev10013610m.g, Ciclev10008392m.g, Ciclev10033396m.g, Ciclev10009453m.g, Ciclev10024151m.g, Ciclev10023795m.g,
Ciclev10033842m.g, Ciclev10011347m.g, Ciclev10025105m.g, Ciclev10000264m.g, Ciclev10025482m.g, Ciclev10004891m.g, Ciclev10014467m.g, Ciclev10006544m.g, Ciclev10013071m.g, Ciclev10009109m.g, Ciclev10003702m.g, Ciclev10003237m.g, Ciclev10010963m.g, Ciclev10003683m.g, Ciclev10000033m.g, Ciclev10028073m.g, Ciclev10002270m.g, Ciclev10013896m.g, Ciclev10025891m.g, Ciclev10011020m.g, Ciclev10000072m.g, Ciclev10024574m.g, Ciclev10013438m.g, Ciclev10002299m.g, Ciclev10029934m.g,
Ciclev10013577m.g, Ciclev10024145m.g, Ciclev10024602m.g, Ciclev10005433m.g, Ciclev10008427m.g, Ciclev10020314m.g, Ciclev10011129m.g, Ciclev10000029m.g, Ciclev10006081m.g, Ciclev10007794m.g, Ciclev10024273m.g, Ciclev10025501m.g, Ciclev10003204m.g, Ciclev10002596m.g, Ciclev10018172m.g, Ciclev10004429m.g, Ciclev10010127m.g, Ciclev10033688m.g, Ciclev10027674m.g, Ciclev10029919m.g, Ciclev10004302m.g, Ciclev10013714m.g, Ciclev10030036m.g, Ciclev10016752m.g, Ciclev10007384m.g,
Ciclev10010719m.g, Ciclev10002360m.g, Ciclev10033302m.g, Ciclev10032065m.g, Ciclev10007466m.g, Ciclev10015043m.g, Ciclev10029192m.g, Ciclev10013503m.g, Ciclev10018593m.g, Ciclev10029485m.g, Ciclev10027646m.g, Ciclev10026799m.g, Ciclev10025122m.g, Ciclev10030820m.g, Ciclev10026066m.g, Ciclev10025621m.g, Ciclev10028816m.g, Ciclev10018316m.g, Ciclev10007175m.g, Ciclev10030787m.g, Ciclev10017747m.g, Ciclev10032214m.g, Ciclev10009965m.g, Ciclev10020276m.g, Ciclev10001270m.g,
Ciclev10013660m.g, Ciclev10009764m.g, Ciclev10023403m.g, Ciclev10003170m.g, Ciclev10020975m.g, Ciclev10016988m.g, Ciclev10022932m.g, Ciclev10028397m.g, Ciclev10004862m.g, Ciclev10023027m.g, Ciclev10024936m.g, Ciclev10031673m.g, Ciclev10000119m.g, Ciclev10006516m.g, Ciclev10029287m.g, Ciclev10016621m.g, Ciclev10022492m.g, Ciclev10017635m.g, Ciclev10025411m.g, Ciclev10018602m.g, Ciclev10030563m.g, Ciclev10031223m.g, Ciclev10015105m.g, Ciclev10027413m.g, Ciclev10022378m.g,
Ciclev10003507m.g, Ciclev10030651m.g, Ciclev10011938m.g, Ciclev10005808m.g, Ciclev10023332m.g, Ciclev10024468m.g, Ciclev10033851m.g, Ciclev10030238m.g, Ciclev10014854m.g, Ciclev10001724m.g, Ciclev10031870m.g, Ciclev10013711m.g, Ciclev10017778m.g, Ciclev10015233m.g, Ciclev10032742m.g, Ciclev10019729m.g, Ciclev10013657m.g, Ciclev10020947m.g, Ciclev10003935m.g, Ciclev10018735m.g, Ciclev10033591m.g, Ciclev10015005m.g, Ciclev10001336m.g, Ciclev10022976m.g, Ciclev10023593m.g,
Ciclev10017520m.g, Ciclev10031361m.g, Ciclev10008730m.g, Ciclev10017808m.g, Ciclev10005042m.g, Ciclev10023965m.g, Ciclev10017616m.g, Ciclev10017472m.g, Ciclev10007563m.g, Ciclev10011254m.g, Ciclev10030180m.g, Ciclev10006075m.g, Ciclev10018030m.g, Ciclev10000205m.g, Ciclev10000203m.g, Ciclev10028428m.g, Ciclev10024325m.g, Ciclev10019431m.g, Ciclev10030386m.g, Ciclev10013069m.g, Ciclev10033544m.g, Ciclev10023156m.g, Ciclev10033918m.g, Ciclev10006232m.g, Ciclev10032215m.g,
Ciclev10015510m.g, Ciclev10014980m.g, Ciclev10017745m.g, Ciclev10031264m.g, Ciclev10018859m.g, Ciclev10027772m.g, Ciclev10023919m.g, Ciclev10029857m.g, Ciclev10000781m.g, Ciclev10028386m.g, Ciclev10022757m.g, Ciclev10023873m.g, Ciclev10028401m.g, Ciclev10017565m.g, Ciclev10007334m.g, Ciclev10024595m.g, Ciclev10020376m.g, Ciclev10004380m.g, Ciclev10024422m.g, Ciclev10015398m.g, Ciclev10014929m.g, Ciclev10017626m.g, Ciclev10003600m.g, Ciclev10003473m.g, Ciclev10022875m.g,
Ciclev10002668m.g, Ciclev10006195m.g, Ciclev10027670m.g, Ciclev10020323m.g, Ciclev10024555m.g, Ciclev10005858m.g, Ciclev10013242m.g, Ciclev10015039m.g, Ciclev10003583m.g, Ciclev10022456m.g, Ciclev10026667m.g, Ciclev10018041m.g, Ciclev10002405m.g, Ciclev10021607m.g, Ciclev10029732m.g, Ciclev10013688m.g, Ciclev10032192m.g, Ciclev10015783m.g, Ciclev10030189m.g, Ciclev10007216m.g, Ciclev10027459m.g, Ciclev10018827m.g, Ciclev10032498m.g, Ciclev10015746m.g, Ciclev10022701m.g,
Ciclev10000100m.g, Ciclev10007368m.g, Ciclev10008768m.g, Ciclev10029793m.g, Ciclev10023710m.g, Ciclev10023894m.g, Ciclev10004399m.g, Ciclev10003525m.g, Ciclev10002661m.g, Ciclev10028824m.g, Ciclev10017658m.g, Ciclev10031888m.g, Ciclev10024080m.g, Ciclev10002770m.g, Ciclev10020424m.g, Ciclev10025724m.g, Ciclev10023914m.g, Ciclev10011488m.g, Ciclev10010274m.g, Ciclev10006812m.g, Ciclev10030079m.g, Ciclev10010475m.g, Ciclev10033820m.g, Ciclev10020049m.g, Ciclev10007179m.g,
Ciclev10033909m.g, Ciclev10018688m.g, Ciclev10029795m.g, Ciclev10000185m.g, Ciclev10025790m.g, Ciclev10005148m.g, Ciclev10024376m.g, Ciclev10004152m.g, Ciclev10008139m.g, Ciclev10025018m.g, Ciclev10024301m.g, Ciclev10033161m.g, Ciclev10030594m.g, Ciclev10003962m.g, Ciclev10004057m.g, Ciclev10005246m.g, Ciclev10013602m.g, Ciclev10014336m.g, Ciclev10003840m.g, Ciclev10012547m.g, Ciclev10010264m.g, Ciclev10018089m.g, Ciclev10009395m.g, Ciclev10025604m.g, Ciclev10010932m.g,
Ciclev10006514m.g, Ciclev10026939m.g, Ciclev10031876m.g, Ciclev10003984m.g, Ciclev10001154m.g, Ciclev10013193m.g, Ciclev10025093m.g, Ciclev10023188m.g, Ciclev10023834m.g, Ciclev10018847m.g, Ciclev10000126m.g, Ciclev10031331m.g, Ciclev10023333m.g, Ciclev10027100m.g, Ciclev10003845m.g, Ciclev10000753m.g, Ciclev10000693m.g, Ciclev10032511m.g, Ciclev10010512m.g, Ciclev10028139m.g, Ciclev10003352m.g, Ciclev10013934m.g, Ciclev10011817m.g, Ciclev10018441m.g, Ciclev10024581m.g,
Ciclev10009916m.g, Ciclev10010312m.g, Ciclev10010813m.g, Ciclev10023364m.g, Ciclev10002827m.g, Ciclev10013479m.g, Ciclev10022460m.g, Ciclev10009108m.g, Ciclev10000358m.g, Ciclev10026792m.g, Ciclev10017346m.g, Ciclev10030266m.g, Ciclev10005993m.g, Ciclev10003559m.g, Ciclev10020540m.g, Ciclev10009243m.g, Ciclev10033968m.g, Ciclev10010485m.g, Ciclev10031017m.g, Ciclev10025098m.g, Ciclev10006624m.g, Ciclev10031248m.g, Ciclev10007816m.g, Ciclev10019179m.g, Ciclev10020249m.g,
Ciclev10010861m.g, Ciclev10028350m.g, Ciclev10006735m.g, Ciclev10033954m.g, Ciclev10017907m.g, Ciclev10000968m.g, Ciclev10018477m.g, Ciclev10026656m.g, Ciclev10017288m.g, Ciclev10012865m.g, Ciclev10023732m.g, Ciclev10013078m.g, Ciclev10006848m.g, Ciclev10033270m.g, Ciclev10023256m.g, Ciclev10029742m.g, Ciclev10021802m.g, Ciclev10032012m.g, Ciclev10002350m.g, Ciclev10015747m.g, Ciclev10030984m.g, Ciclev10021075m.g, Ciclev10007219m.g, Ciclev10019941m.g, Ciclev10029171m.g,
Ciclev10019192m.g, Ciclev10017544m.g, Ciclev10015299m.g, Ciclev10026043m.g, Ciclev10024023m.g, Ciclev10011118m.g, Ciclev10012227m.g, Ciclev10009301m.g, Ciclev10030012m.g, Ciclev10029958m.g, Ciclev10030770m.g, Ciclev10004737m.g, Ciclev10019529m.g, Ciclev10013957m.g, Ciclev10030287m.g, Ciclev10001512m.g, Ciclev10020951m.g, Ciclev10027538m.g, Ciclev10024427m.g, Ciclev10002493m.g, Ciclev10001659m.g, Ciclev10020877m.g, Ciclev10000105m.g, Ciclev10027541m.g, Ciclev10000610m.g,
Ciclev10029584m.g, Ciclev10027128m.g, Ciclev10015649m.g, Ciclev10030694m.g, Ciclev10010497m.g, Ciclev10024101m.g, Ciclev10017445m.g, Ciclev10007001m.g, Ciclev10019404m.g, Ciclev10033260m.g, Ciclev10033599m.g, Ciclev10018028m.g, Ciclev10011053m.g, Ciclev10023543m.g, Ciclev10013466m.g, Ciclev10018139m.g, Ciclev10032390m.g, Ciclev10014079m.g, Ciclev10001734m.g, Ciclev10028080m.g, Ciclev10033667m.g, Ciclev10030288m.g, Ciclev10013854m.g, Ciclev10030920m.g, Ciclev10008915m.g,
Ciclev10017759m.g, Ciclev10016303m.g, Ciclev10032808m.g, Ciclev10013751m.g, Ciclev10027557m.g, Ciclev10027147m.g, Ciclev10006542m.g, Ciclev10028281m.g, Ciclev10002812m.g, Ciclev10024615m.g, Ciclev10014363m.g, Ciclev10005033m.g, Ciclev10005107m.g, Ciclev10010665m.g, Ciclev10025142m.g, Ciclev10011224m.g, Ciclev10003174m.g, Ciclev10015379m.g, Ciclev10032244m.g, Ciclev10027766m.g, Ciclev10000174m.g, Ciclev10004130m.g, Ciclev10016772m.g, Ciclev10003595m.g, Ciclev10003198m.g,
Ciclev10006662m.g, Ciclev10027624m.g, Ciclev10028120m.g, Ciclev10017612m.g, Ciclev10011564m.g, Ciclev10018188m.g, Ciclev10029153m.g, Ciclev10013341m.g, Ciclev10033627m.g, Ciclev10017259m.g, Ciclev10028538m.g, Ciclev10021337m.g, Ciclev10005402m.g, Ciclev10000355m.g, Ciclev10009724m.g, Ciclev10005791m.g, Ciclev10018043m.g, Ciclev10028618m.g, Ciclev10018229m.g, Ciclev10012022m.g, Ciclev10032840m.g, Ciclev10021781m.g, Ciclev10010298m.g, Ciclev10020455m.g, Ciclev10014447m.g,
Ciclev10006603m.g, Ciclev10000085m.g, Ciclev10008357m.g, Ciclev10030156m.g, Ciclev10027898m.g, Ciclev10018210m.g, Ciclev10012182m.g, Ciclev10004021m.g, Ciclev10014896m.g, Ciclev10025206m.g, Ciclev10006887m.g, Ciclev10013262m.g, Ciclev10028906m.g, Ciclev10016151m.g, Ciclev10013651m.g, Ciclev10009878m.g, Ciclev10030950m.g, Ciclev10001867m.g, Ciclev10028815m.g, Ciclev10024572m.g, Ciclev10017475m.g, Ciclev10010331m.g, Ciclev10019090m.g, Ciclev10022849m.g, Ciclev10003699m.g,
Ciclev10024032m.g, Ciclev10008812m.g, Ciclev10022832m.g, Ciclev10031208m.g, Ciclev10011848m.g, Ciclev10031586m.g, Ciclev10007317m.g, Ciclev10018420m.g, Ciclev10029985m.g, Ciclev10006629m.g, Ciclev10011228m.g, Ciclev10017689m.g, Ciclev10030635m.g, Ciclev10024523m.g, Ciclev10011707m.g, Ciclev10033380m.g, Ciclev10001989m.g, Ciclev10019808m.g, Ciclev10012490m.g, Ciclev10002433m.g, Ciclev10031441m.g, Ciclev10004167m.g, Ciclev10019893m.g, Ciclev10018063m.g, Ciclev10007350m.g,
Ciclev10004247m.g, Ciclev10013889m.g, Ciclev10008413m.g, Ciclev10006498m.g, Ciclev10025528m.g, Ciclev10017417m.g, Ciclev10029849m.g, Ciclev10010494m.g, Ciclev10005465m.g, Ciclev10003211m.g, Ciclev10030289m.g, Ciclev10010493m.g, Ciclev10033641m.g, Ciclev10016655m.g, Ciclev10015863m.g, Ciclev10002231m.g, Ciclev10013824m.g, Ciclev10009903m.g, Ciclev10018240m.g, Ciclev10008372m.g, Ciclev10013825m.g, Ciclev10022064m.g, Ciclev10013933m.g, Ciclev10021825m.g, Ciclev10014023m.g,
Ciclev10015782m.g, Ciclev10029917m.g, Ciclev10026422m.g, Ciclev10019256m.g, Ciclev10028381m.g, Ciclev10015675m.g, Ciclev10033295m.g, Ciclev10018108m.g, Ciclev10002066m.g, Ciclev10028655m.g, Ciclev10028501m.g, Ciclev10020545m.g, Ciclev10012903m.g, Ciclev10024364m.g, Ciclev10000751m.g, Ciclev10026199m.g, Ciclev10009497m.g, Ciclev10028007m.g, Ciclev10033412m.g, Ciclev10005047m.g, Ciclev10005370m.g, Ciclev10002149m.g, Ciclev10001525m.g, Ciclev10000428m.g, Ciclev10000394m.g,
Ciclev10013246m.g, Ciclev10002116m.g, Ciclev10033157m.g, Ciclev10013340m.g, Ciclev10018815m.g, Ciclev10006561m.g, Ciclev10033305m.g, Ciclev10025330m.g, Ciclev10015323m.g, Ciclev10021992m.g, Ciclev10034009m.g, Ciclev10014878m.g, Ciclev10029951m.g, Ciclev10024246m.g, Ciclev10030349m.g, Ciclev10014881m.g, Ciclev10004250m.g, Ciclev10012043m.g, Ciclev10004931m.g, Ciclev10004566m.g, Ciclev10021195m.g, Ciclev10011903m.g, Ciclev10023902m.g, Ciclev10033788m.g, Ciclev10001401m.g,
Ciclev10015437m.g, Ciclev10005873m.g, Ciclev10001961m.g, Ciclev10001704m.g, Ciclev10006755m.g, Ciclev10006717m.g, Ciclev10011776m.g, Ciclev10031701m.g, Ciclev10023587m.g, Ciclev10000570m.g, Ciclev10004597m.g, Ciclev10016377m.g, Ciclev10021452m.g, Ciclev10032587m.g, Ciclev10029078m.g, Ciclev10001737m.g, Ciclev10008308m.g, Ciclev10030176m.g, Ciclev10030249m.g, Ciclev10027091m.g, Ciclev10032010m.g, Ciclev10005941m.g, Ciclev10027251m.g, Ciclev10032838m.g, Ciclev10001779m.g,
Ciclev10017703m.g, Ciclev10023872m.g, Ciclev10010382m.g, Ciclev10032983m.g, Ciclev10026432m.g, Ciclev10013396m.g, Ciclev10003557m.g, Ciclev10018469m.g, Ciclev10024521m.g, Ciclev10024543m.g, Ciclev10006999m.g, Ciclev10018386m.g, Ciclev10033834m.g, Ciclev10030200m.g, Ciclev10025677m.g, Ciclev10020781m.g, Ciclev10028766m.g, Ciclev10032562m.g, Ciclev10000387m.g, Ciclev10010595m.g, Ciclev10030359m.g, Ciclev10031344m.g, Ciclev10007036m.g, Ciclev10025849m.g, Ciclev10023455m.g,
Ciclev10024223m.g, Ciclev10010652m.g, Ciclev10001546m.g, Ciclev10000349m.g, Ciclev10023915m.g, Ciclev10004030m.g, Ciclev10033905m.g, Ciclev10011983m.g, Ciclev10023925m.g, Ciclev10007168m.g, Ciclev10001017m.g, Ciclev10026585m.g, Ciclev10005245m.g, Ciclev10010254m.g, Ciclev10024791m.g, Ciclev10014529m.g, Ciclev10010815m.g, Ciclev10006384m.g, Ciclev10027611m.g, Ciclev10009733m.g, Ciclev10003706m.g, Ciclev10005901m.g, Ciclev10012906m.g, Ciclev10019226m.g, Ciclev10014178m.g,
Ciclev10017581m.g, Ciclev10016574m.g, Ciclev10023959m.g, Ciclev10028190m.g, Ciclev10017730m.g, Ciclev10012395m.g, Ciclev10002311m.g, Ciclev10020053m.g, Ciclev10016957m.g, Ciclev10025479m.g, Ciclev10003455m.g, Ciclev10007172m.g, Ciclev10030509m.g, Ciclev10031871m.g, Ciclev10028040m.g, Ciclev10011876m.g, Ciclev10027227m.g, Ciclev10011464m.g, Ciclev10027053m.g, Ciclev10023055m.g, Ciclev10010266m.g, Ciclev10025619m.g, Ciclev10023094m.g, Ciclev10015029m.g, Ciclev10026545m.g,
Ciclev10017760m.g, Ciclev10011822m.g, Ciclev10003357m.g, Ciclev10029622m.g, Ciclev10004549m.g, Ciclev10010097m.g, Ciclev10011273m.g, Ciclev10024491m.g, Ciclev10026391m.g, Ciclev10033778m.g, Ciclev10020004m.g, Ciclev10019720m.g, Ciclev10020547m.g, Ciclev10033152m.g, Ciclev10029406m.g, Ciclev10004008m.g, Ciclev10003776m.g, Ciclev10023456m.g, Ciclev10005020m.g, Ciclev10033429m.g, Ciclev10029044m.g, Ciclev10017044m.g, Ciclev10031175m.g, Ciclev10018200m.g, Ciclev10031922m.g,
Ciclev10017490m.g, Ciclev10018194m.g, Ciclev10002021m.g, Ciclev10006763m.g, Ciclev10023164m.g, Ciclev10024253m.g, Ciclev10017965m.g, Ciclev10005215m.g, Ciclev10002042m.g, Ciclev10023705m.g, Ciclev10021960m.g, Ciclev10014554m.g, Ciclev10026883m.g, Ciclev10012677m.g, Ciclev10016452m.g, Ciclev10026687m.g, Ciclev10011300m.g, Ciclev10003704m.g, Ciclev10001000m.g, Ciclev10003463m.g, Ciclev10018088m.g, Ciclev10007126m.g, Ciclev10023983m.g, Ciclev10002850m.g, Ciclev10010491m.g,
Ciclev10010843m.g, Ciclev10030559m.g, Ciclev10020197m.g, Ciclev10031314m.g, Ciclev10015021m.g, Ciclev10006861m.g, Ciclev10017780m.g, Ciclev10026359m.g, Ciclev10021910m.g, Ciclev10022725m.g, Ciclev10029936m.g, Ciclev10015984m.g, Ciclev10027587m.g, Ciclev10000558m.g, Ciclev10013425m.g, Ciclev10014380m.g, Ciclev10027163m.g, Ciclev10029501m.g, Ciclev10014617m.g, Ciclev10009070m.g, Ciclev10002753m.g, Ciclev10023711m.g, Ciclev10032331m.g, Ciclev10026787m.g, Ciclev10001827m.g,
Ciclev10021749m.g, Ciclev10018102m.g, Ciclev10029851m.g, Ciclev10000841m.g, Ciclev10014919m.g, Ciclev10018257m.g, Ciclev10023875m.g, Ciclev10004037m.g, Ciclev10018464m.g, Ciclev10016738m.g, Ciclev10033327m.g, Ciclev10025244m.g, Ciclev10028333m.g, Ciclev10022753m.g, Ciclev10018703m.g, Ciclev10002749m.g, Ciclev10027680m.g, Ciclev10030080m.g, Ciclev10021791m.g, Ciclev10023728m.g, Ciclev10030139m.g, Ciclev10031325m.g, Ciclev10011290m.g, Ciclev10004685m.g, Ciclev10015455m.g,
Ciclev10001008m.g, Ciclev10018371m.g, Ciclev10015476m.g, Ciclev10002179m.g, Ciclev10000643m.g, Ciclev10032343m.g, Ciclev10023556m.g, Ciclev10023551m.g, Ciclev10011253m.g, Ciclev10020166m.g, Ciclev10026243m.g, Ciclev10033094m.g, Ciclev10015079m.g, Ciclev10006752m.g, Ciclev10004207m.g, Ciclev10029377m.g, Ciclev10003624m.g, Ciclev10004378m.g, Ciclev10030384m.g, Ciclev10027845m.g, Ciclev10023081m.g, Ciclev10004729m.g, Ciclev10009485m.g, Ciclev10023692m.g, Ciclev10010108m.g,
Ciclev10014667m.g, Ciclev10014891m.g, Ciclev10001152m.g, Ciclev10021457m.g, Ciclev10030132m.g, Ciclev10014958m.g, Ciclev10025783m.g, Ciclev10014751m.g, Ciclev10023573m.g, Ciclev10017562m.g, Ciclev10019836m.g, Ciclev10027074m.g, Ciclev10014022m.g, Ciclev10029096m.g, Ciclev10003640m.g, Ciclev10003419m.g, Ciclev10015559m.g, Ciclev10018952m.g, Ciclev10028796m.g, Ciclev10017210m.g, Ciclev10011455m.g, Ciclev10003957m.g, Ciclev10017724m.g, Ciclev10026927m.g, Ciclev10007689m.g,
Ciclev10022385m.g, Ciclev10027335m.g, Ciclev10002108m.g, Ciclev10007337m.g, Ciclev10027644m.g, Ciclev10033618m.g, Ciclev10003070m.g, Ciclev10024085m.g, Ciclev10012455m.g, Ciclev10014111m.g, Ciclev10015838m.g, Ciclev10002948m.g, Ciclev10031219m.g, Ciclev10002904m.g, Ciclev10004629m.g, Ciclev10005603m.g, Ciclev10008567m.g, Ciclev10028494m.g, Ciclev10015576m.g, Ciclev10029559m.g, Ciclev10006743m.g, Ciclev10007311m.g, Ciclev10010600m.g, Ciclev10027716m.g, Ciclev10013801m.g,
Ciclev10014097m.g, Ciclev10012164m.g, Ciclev10012318m.g, Ciclev10017290m.g, Ciclev10024399m.g, Ciclev10010540m.g, Ciclev10007137m.g, Ciclev10023898m.g, Ciclev10028302m.g, Ciclev10013274m.g, Ciclev10011009m.g, Ciclev10028756m.g, Ciclev10027120m.g, Ciclev10011708m.g, Ciclev10000861m.g, Ciclev10031554m.g, Ciclev10023536m.g, Ciclev10006695m.g, Ciclev10013509m.g, Ciclev10025742m.g, Ciclev10032021m.g, Ciclev10019079m.g, Ciclev10019470m.g, Ciclev10030649m.g, Ciclev10015537m.g,
Ciclev10003688m.g, Ciclev10018601m.g, Ciclev10033998m.g, Ciclev10026895m.g, Ciclev10021349m.g, Ciclev10009260m.g, Ciclev10015200m.g, Ciclev10000419m.g, Ciclev10022428m.g, Ciclev10002910m.g, Ciclev10033960m.g, Ciclev10020204m.g, Ciclev10031891m.g, Ciclev10033530m.g, Ciclev10013781m.g, Ciclev10025152m.g, Ciclev10031750m.g, Ciclev10027603m.g, Ciclev10015036m.g, Ciclev10023271m.g, Ciclev10018943m.g, Ciclev10030379m.g, Ciclev10026842m.g, Ciclev10005463m.g, Ciclev10013342m.g,
Ciclev10031872m.g, Ciclev10014538m.g, Ciclev10011338m.g, Ciclev10000816m.g, Ciclev10023897m.g, Ciclev10001117m.g, Ciclev10014085m.g, Ciclev10010830m.g, Ciclev10012644m.g, Ciclev10015767m.g, Ciclev10019383m.g, Ciclev10018370m.g, Ciclev10003744m.g, Ciclev10029837m.g, Ciclev10025421m.g, Ciclev10024222m.g, Ciclev10023985m.g, Ciclev10024899m.g, Ciclev10023699m.g, Ciclev10011968m.g, Ciclev10019880m.g, Ciclev10015015m.g, Ciclev10007948m.g, Ciclev10033753m.g, Ciclev10013778m.g,
Ciclev10001364m.g, Ciclev10031026m.g, Ciclev10012705m.g, Ciclev10005013m.g, Ciclev10016768m.g, Ciclev10007002m.g, Ciclev10007196m.g, Ciclev10032786m.g, Ciclev10024942m.g, Ciclev10030193m.g, Ciclev10032935m.g, Ciclev10015406m.g, Ciclev10005849m.g, Ciclev10000878m.g, Ciclev10003820m.g, Ciclev10006635m.g, Ciclev10030143m.g, Ciclev10025046m.g, Ciclev10013769m.g, Ciclev10033798m.g, Ciclev10018670m.g, Ciclev10023314m.g, Ciclev10003829m.g, Ciclev10006416m.g, Ciclev10004402m.g,
Ciclev10024021m.g, Ciclev10001939m.g, Ciclev10014455m.g, Ciclev10014373m.g, Ciclev10016332m.g, Ciclev10016274m.g, Ciclev10032804m.g, Ciclev10016837m.g, Ciclev10008866m.g, Ciclev10016302m.g, Ciclev10008397m.g, Ciclev10019999m.g, Ciclev10020467m.g, Ciclev10008907m.g, Ciclev10033015m.g, Ciclev10000306m.g, Ciclev10011945m.g, Ciclev10003715m.g, Ciclev10032893m.g, Ciclev10029385m.g, Ciclev10022512m.g, Ciclev10017115m.g, Ciclev10023679m.g, Ciclev10014062m.g, Ciclev10027750m.g,
Ciclev10010183m.g, Ciclev10003915m.g, Ciclev10014519m.g, Ciclev10016602m.g, Ciclev10000664m.g, Ciclev10019189m.g, Ciclev10030108m.g, Ciclev10030142m.g, Ciclev10031193m.g, Ciclev10010740m.g, Ciclev10018300m.g, Ciclev10030100m.g, Ciclev10014253m.g, Ciclev10008229m.g, Ciclev10027686m.g, Ciclev10027900m.g, Ciclev10030325m.g, Ciclev10000508m.g, Ciclev10028728m.g, Ciclev10024590m.g, Ciclev10008166m.g, Ciclev10027519m.g, Ciclev10013561m.g, Ciclev10033941m.g, Ciclev10024286m.g,
Ciclev10021976m.g, Ciclev10010249m.g, Ciclev10003133m.g, Ciclev10024282m.g, Ciclev10029834m.g, Ciclev10001711m.g
